Propanoate degradation in Candidatus Methanoperedens nitratireducens

Class: Organic acid metabolism. Proteins placed by automatic annotation (unreviewed entries).

Member: aconitate hydratase (EC 4.2.1.3); 2-methylisocitrate dehydratase (EC 4.2.1.99). Genes: ANME2D_02311 (A0A062UX57), acnB (MNV_1310010, A0A284VKJ7)
  citrate = D-threo-isocitrate [RHEA:10336]
  (2S,3R)-3-hydroxybutane-1,2,3-tricarboxylate = 2-methyl-cis-aconitate + H2O [RHEA:17941]
